A KEGG organism pathway
Organism: Candidatus Haliotispira prima (Prokaryotes > Bacteria > Spirochaetota > Haliotispira)
Projected from a reference pathway through KEGG orthologs, so not all of it need apply to this organism.
Only part of this genome's gene assignments is listed here.

## Reaction sequence 1 (genes listed for only part of it)
(1) Pyruvate + Thiamin diphosphate => 2-(alpha-Hydroxyethyl)thiamine diphosphate. Pyruvate + Thiamin diphosphate <=> 2-(alpha-Hydroxyethyl)thiamine diphosphate + CO2 (R00014, EC 1.2.4.1). Catalysed by pyruvate dehydrogenase E1 component: aceE (P0082_03755).
(2) 2-(alpha-Hydroxyethyl)thiamine diphosphate + Enzyme N6-(lipoyl)lysine <=> [Dihydrolipoyllysine-residue acetyltransferase] S-acetyldihydrolipoyllysine + Thiamin diphosphate (R03270, EC 1.2.4.1). Catalysed by pyruvate dehydrogenase E1 component: aceE.
(3) [Dihydrolipoyllysine-residue acetyltransferase] S-acetyldihydrolipoyllysine <=> Acetyl-CoA + Enzyme N6-(dihydrolipoyl)lysine. Reaction R02569.
* Alternative to steps 1-3: Pyruvate => Acetyl-CoA. Pyruvate + CoA + NAD+ <=> Acetyl-CoA + CO2 + NADH + H+ (R00209, EC 1.2.1.104). Catalysed by pyruvate dehydrogenase E1 component: aceE; dihydrolipoyl dehydrogenase: lpdA (P0082_03765). Alternatively: 2 Reduced ferredoxin + Acetyl-CoA + CO2 + 2 H+ <=> 2 Oxidized ferredoxin + Pyruvate + CoA (R01196, EC 1.2.7.1, 1.2.7.11). Catalysed by 2-oxoglutarate/2-oxoacid ferredoxin oxidoreductase subunit alpha: vorB (P0082_08660); pyruvate-ferredoxin/flavodoxin oxidoreductase: nifJ (P0082_02685). Alternatively: Pyruvate + CoA + Oxidized flavodoxin <=> Acetyl-CoA + CO2 + Reduced flavodoxin (R10866, EC 1.2.8.1). Catalysed by pyruvate-ferredoxin/flavodoxin oxidoreductase: nifJ.
(4) Enzyme N6-(dihydrolipoyl)lysine <=> Enzyme N6-(lipoyl)lysine. Enzyme N6-(dihydrolipoyl)lysine + NAD+ <=> Enzyme N6-(lipoyl)lysine + NADH + H+ (R07618, EC 1.8.1.4). Catalysed by dihydrolipoyl dehydrogenase: lpdA.

## Further reactions
* Acetyl-CoA + Oxaloacetate <=> Citrate. Citrate + CoA <=> Acetyl-CoA + H2O + Oxaloacetate (R00351, EC 2.3.3.3). Catalysed by citrate (Re)-synthase: P0082_11065.
* 2-Oxoglutarate <=> Succinyl-CoA. 2 Reduced ferredoxin + Succinyl-CoA + CO2 + 2 H+ <=> 2 Oxidized ferredoxin + 2-Oxoglutarate + CoA (R01197, EC 1.2.7.11, 1.2.7.3). Catalysed by 2-oxoglutarate/2-oxoacid ferredoxin oxidoreductase subunit alpha: vorB.
* Succinate <=> Fumarate. Quinone + Succinate <=> Hydroquinone + Fumarate (R02164, EC 1.3.5.1). Catalysed by succinate dehydrogenase flavoprotein subunit: sdhA (P0082_07530); succinate dehydrogenase iron-sulfur subunit: sdhB (P0082_07525).

This pathway is Citrate cycle (TCA cycle) - Candidatus Haliotispira prima.
KEGG pathway hpri00020
Class: Metabolism > Carbohydrate metabolism

The citrate cycle (TCA cycle, Krebs cycle) is an important aerobic pathway for the final steps of the oxidation of carbohydrates and fatty acids. The cycle starts with acetyl-CoA, the activated form of acetate, derived from glycolysis and pyruvate oxidation for carbohydrates and from beta oxidation of fatty acids. The two-carbon acetyl group in acetyl-CoA is transferred to the four-carbon compound of oxaloacetate to form the six-carbon compound of citrate. In a series of reactions two carbons in citrate are oxidized to CO2 and the reaction pathway supplies NADH for use in the oxidative phosphorylation and other metabolic processes. The pathway also supplies important precursor metabolites including 2-oxoglutarate. At the end of the cycle the remaining four-carbon part is transformed back to oxaloacetate. According to the genome sequence data, many organisms seem to lack genes for the full cycle, but contain genes for specific segments.

## Modules complete in this genome
* Citrate cycle, first carbon oxidation, oxaloacetate => 2-oxoglutarate (M00010)
* Pyruvate oxidation, pyruvate => acetyl-CoA (M00307)
